# Lipid metabolism > fatty acid biosynthesis > plastidial fatty acid synthase (ptFAS) system

Organism: Oryza sativa ssp. japonica
Source: MapMan bin assignment (PLAZA 5.0)

Lipid metabolism > fatty acid biosynthesis > plastidial fatty acid synthase (ptFAS) system > acyl carrier protein (ptACP) (5):
LOC4347723, LOC4350605, LOC4334838, LOC4352413, LOC4346249

Lipid metabolism > fatty acid biosynthesis > plastidial fatty acid synthase (ptFAS) system > ketoacyl-ACP synthase (ptKAS) activities (4):
- LOC4335962 (3-oxoacyl-[acyl-carrier-protein] synthase I, chloroplastic)
- LOC4337178 (beta-ketoacyl-[acyl-carrier-protein] synthase III A, chloroplastic)
- LOC4340392 (3-oxoacyl-[acyl-carrier-protein] synthase I, chloroplastic)
- LOC4343906 (3-oxoacyl-[acyl-carrier-protein] synthase II, chloroplastic)

Lipid metabolism > fatty acid biosynthesis > plastidial fatty acid synthase (ptFAS) system > hydroxyacyl-ACP dehydratase (ptHD) (2):
LOC4338898, LOC4344973

Lipid metabolism > fatty acid biosynthesis > plastidial fatty acid synthase (ptFAS) system > ketoacyl-ACP reductase (KAR) (3):
- LOC4329424 (3-oxoacyl-[acyl-carrier-protein] reductase 4)
- LOC4335609 (3-oxoacyl-[acyl-carrier-protein] reductase 4)
- LOC4351870 (3-oxoacyl-[acyl-carrier-protein] reductase 4)

Lipid metabolism > fatty acid biosynthesis > plastidial fatty acid synthase (ptFAS) system > enoyl-ACP reductase (ER) (2):
- LOC4346596 (enoyl-[acyl-carrier-protein] reductase [NADH] 2, chloroplastic-like)
- LOC4345286 (enoyl-[acyl-carrier-protein] reductase [NADH] 1, chloroplastic-like)

Lipid metabolism > fatty acid biosynthesis > plastidial fatty acid synthase (ptFAS) system > elongation of exogenous fatty acid chains (1):
- LOC4334764 (probable acyl-activating enzyme 16, chloroplastic)

Lipid metabolism > fatty acid biosynthesis > plastidial fatty acid synthase (ptFAS) system > termination of fatty acid chains (5):
LOC4341431, OJ1282_H11.31-1, LOC4340093, LOC4347505, LOC4351056

Identifier: 5.1.4
Parent bin: Lipid metabolism > fatty acid biosynthesis
Child terms with annotated genes: Lipid metabolism > fatty acid biosynthesis > plastidial fatty acid synthase (ptFAS) system > acyl carrier protein (ptACP) (5); Lipid metabolism > fatty acid biosynthesis > plastidial fatty acid synthase (ptFAS) system > ketoacyl-ACP synthase (ptKAS) activities (4); Lipid metabolism > fatty acid biosynthesis > plastidial fatty acid synthase (ptFAS) system > hydroxyacyl-ACP dehydratase (ptHD) (2); Lipid metabolism > fatty acid biosynthesis > plastidial fatty acid synthase (ptFAS) system > ketoacyl-ACP reductase (KAR) (3); Lipid metabolism > fatty acid biosynthesis > plastidial fatty acid synthase (ptFAS) system > enoyl-ACP reductase (ER) (2); Lipid metabolism > fatty acid biosynthesis > plastidial fatty acid synthase (ptFAS) system > elongation of exogenous fatty acid chains (1); Lipid metabolism > fatty acid biosynthesis > plastidial fatty acid synthase (ptFAS) system > termination of fatty acid chains (5)
